AGORA2 Lachnospiraceae nov ERR2221369: Pyrimidine catabolism
Organism: Lachnospiraceae nov ERR2221369
11 reactions and 8 genes.
Reactions are grouped by the subsystem they have in other AGORA2 strains.

reaction | equation | compartment | EC | gene rule | PMID
DCMPDA: DCMP Deaminase | dCMP + H2O + H+ ⇌ dUMP + Ammonium | cytoplasm | 3.5.4.12 | ERR2221369.contigs.RAST.CDS.886 or ERR2221369.contigs.RAST.CDS.1928 | -
NTD1: 5-Nucleotidase (dUMP) | dUMP + H2O → Deoxyuridine + phosphate | cytoplasm | 3.1.3.5, 3.1.3.89 | ERR2221369.contigs.RAST.CDS.1093 | -
DUTPDP: DUTP Diphosphatase | dUTP + H2O → dUMP + H+ + Diphosphate | cytoplasm | 3.6.1.-, 3.6.1.23, 3.6.1.9 | ERR2221369.contigs.RAST.CDS.2990 | -
NTD3: 5-Nucleotidase (dCMP) | dCMP + H2O → Deoxycytidine + phosphate | cytoplasm | 3.1.3.5, 3.1.3.89 | ERR2221369.contigs.RAST.CDS.1093 | -
DCYTD: Deoxycytidine Deaminase | Deoxycytidine + H2O + H+ → Deoxyuridine + Ammonium | cytoplasm | 3.5.4.5 | ERR2221369.contigs.RAST.CDS.2974 | -
NTD4: 5-Nucleotidase (CMP) | CMP + H2O → Cytidine + phosphate | cytoplasm | 3.1.3.5, 3.1.3.91 | ERR2221369.contigs.RAST.CDS.1093 | -
CYTD: Cytidine Deaminase | Cytidine + H2O + H+ → Ammonium + Uridine | cytoplasm | 3.5.4.5 | ERR2221369.contigs.RAST.CDS.2974 | -
PYNP2r: Pyrimidine-Nucleoside Phosphorylase (Uracil) | phosphate + Uridine ⇌ alpha-D-Ribose 1-phosphate + uracil | cytoplasm | 2.4.2.2, 2.4.2.3 | ERR2221369.contigs.RAST.CDS.1644 or ERR2221369.contigs.RAST.CDS.139 | -
NTD5: 5-Nucleotidase (dTMP) | dTMP + H2O → phosphate + Thymidine | cytoplasm | 3.1.3.35, 3.1.3.5, 3.1.3.89 | ERR2221369.contigs.RAST.CDS.1093 | -
UP4GH: P1,P4-Bis(5-nucleosyl)-tetraphosphate nucleotidohydrolase | H2O + P1,P4-Bis(5-uridyl) tetraphosphate; UppppU ⇌ 2 H+ + UMP + UTP | cytoplasm | 3.6.1.17 | ERR2221369.contigs.RAST.CDS.721 | -
NTD2: 5-Nucleotidase (UMP) | H2O + UMP → phosphate + Uridine | cytoplasm | 3.1.3.5 | ERR2221369.contigs.RAST.CDS.1093 | -

Genes: ERR2221369.contigs.RAST.CDS.2974, ERR2221369.contigs.RAST.CDS.886, ERR2221369.contigs.RAST.CDS.1928, ERR2221369.contigs.RAST.CDS.2990, ERR2221369.contigs.RAST.CDS.1093, ERR2221369.contigs.RAST.CDS.1644, ERR2221369.contigs.RAST.CDS.139, ERR2221369.contigs.RAST.CDS.721